Organism: Escherichia fergusonii ATCC 35469. Proteins placed by automatic annotation (unreviewed entries).

Member: inosine kinase (EC 2.7.1.73). Genes: gsk (EFER_0527, B7LV16)
  guanosine + ATP = GMP + ADP + H(+) [RHEA:27710]
  inosine + ATP = IMP + ADP + H(+) [RHEA:21140]

Pathway: GMP biosynthesis via salvage pathway (purine metabolism) in Escherichia fergusonii ATCC 35469.
